Organism: Tarenaya hassleriana
Source: MapMan bin assignment (PLAZA 5.0)

Component PIG-M (1):
THA.LOC104799567

Stabilizing component PIG-X (1):
THA.LOC104806696

MapMan bin: Protein modification > lipidation > glycophosphatidylinositol (GPI) anchor addition > GPI pre-assembly > mannosyltransferase-I complex
Identifier: 18.3.4.1.3
Parent bin: Protein modification > lipidation > glycophosphatidylinositol (GPI) anchor addition > GPI pre-assembly
Child terms with annotated genes: Protein modification > lipidation > glycophosphatidylinositol (GPI) anchor addition > GPI pre-assembly > mannosyltransferase-I complex > alpha-1,4-mannosyltransferase component PIG-M (1); Protein modification > lipidation > glycophosphatidylinositol (GPI) anchor addition > GPI pre-assembly > mannosyltransferase-I complex > stabilizing component PIG-X (1)
